One subsystem of EMBL GEMs Pararhizobium antarcticum 59, a genome-scale metabolic model of Pararhizobium antarcticum 59: 4 reactions and 4 genes.
The model file names no subsystems; reactions are grouped by the subsystem or pathway that their identifiers have in BiGG, VMH, KEGG or MetaCyc, so a group may be only a fragment of its pathway.

reaction | equation | compartment | EC | gene rule | PMID
Glycine C acetyltransferase  irreversible | L-2-Amino-3-oxobutanoate + CoA → Acetyl-CoA + Glycine | cytosol | 2.3.1.37 | WP_071835114.1 | -
HSDx | L-Homoserine + NAD+ ⇌ L-Aspartate 4-semialdehyde + H+ + NADH | cytosol | 1.1.1.3 | WP_071835761.1 | -
L-allo-Threonine Aldolase | L-Allo-threonine → Acetaldehyde + Glycine | cytosol | 4.1.2.5 | WP_071831261.1 | -
Threonine aldolase | L-Threonine → Acetaldehyde + Glycine | cytosol | 4.1.2.5 | WP_071830782.1 or WP_071831261.1 | -

Genes: WP_071835114.1, WP_071835761.1, WP_071831261.1, WP_071830782.1

Subsystem: Glycine, serine, alanine, and threonine metabolism